# Cell cycle organisation > mitosis and meiosis > meiotic recombination > DNA strand exchange > RAD51c-XRCC3 accessory DSB repair heterodimer > component XRCC3

Organism: Elaeis guineensis
Source: MapMan bin assignment (PLAZA 5.0)

Genes assigned to this bin (2):
- p5.00_sc00019_p0154
- p5.00_sc00042_p0078

Identifier: 13.3.5.4.3.2
Parent bin: Cell cycle organisation > mitosis and meiosis > meiotic recombination > DNA strand exchange > RAD51c-XRCC3 accessory DSB repair heterodimer
